Pentose phosphate pathway - Kwoniella newhampshirensis
KEGG pathway kne00030
Organism: Kwoniella newhampshirensis (Eukaryotes > Fungi > Basidiomycetes > Tremellomycetes)
Genes are placed on KEGG's reference pathway by orthology. The organism may not use every step.
Class: Metabolism > Carbohydrate metabolism

[Pentose phosphate pathway (Pentose phosphate cycle) (module M00004, complete in this genome)]
Step 1: beta-D-Glucose 6-phosphate => D-Glucono-1,5-lactone 6-phosphate. beta-D-Glucose 6-phosphate + NADP+ <=> D-Glucono-1,5-lactone 6-phosphate + NADPH + H+ (R02736, EC 1.1.1.363, 1.1.1.49). Catalysed by glucose-6-phosphate 1-dehydrogenase: IAR55_003471 (92180729). Alternatively: beta-D-Glucose 6-phosphate + NAD+ <=> D-Glucono-1,5-lactone 6-phosphate + NADH + H+ (R10907, EC 1.1.1.363). Catalysed by glucose-6-phosphate 1-dehydrogenase: IAR55_003471.
Step 2: D-Glucono-1,5-lactone 6-phosphate => 6-Phospho-D-gluconate. D-Glucono-1,5-lactone 6-phosphate + H2O <=> 6-Phospho-D-gluconate (R02035, EC 3.1.1.31). Catalysed by 6-phosphogluconolactonase: IAR55_002867 (92180125), IAR55_003564 (92180822).
Step 3: 6-Phospho-D-gluconate => D-Ribulose 5-phosphate. 6-Phospho-D-gluconate + NADP+ <=> D-Ribulose 5-phosphate + CO2 + NADPH + H+ (R01528, EC 1.1.1.44). Catalysed by 6-phosphogluconate dehydrogenase: IAR55_001213 (92178472), IAR55_006228 (92183486). Alternatively: 6-Phospho-D-gluconate + NAD+ <=> D-Ribulose 5-phosphate + CO2 + NADH + H+ (R10221, EC 1.1.1.343). Catalysed by 6-phosphogluconate dehydrogenase: IAR55_001213, IAR55_006228.
Step 4: D-Ribulose 5-phosphate <=> D-Xylulose 5-phosphate (R01529, EC 5.1.3.1). Catalysed by ribulose-phosphate 3-epimerase: IAR55_004452 (92181710).
Step 5: From the product of step 3: D-Ribulose 5-phosphate <=> D-Ribose 5-phosphate. D-Ribose 5-phosphate <=> D-Ribulose 5-phosphate (R01056, EC 5.3.1.6). Catalysed by ribose 5-phosphate isomerase A: IAR55_005748 (92183006); ribose 5-phosphate isomerase B: IAR55_004475 (92181733).
Step 6: D-Ribose 5-phosphate + D-Xylulose 5-phosphate <=> Sedoheptulose 7-phosphate + D-Glyceraldehyde 3-phosphate. Sedoheptulose 7-phosphate + D-Glyceraldehyde 3-phosphate <=> D-Ribose 5-phosphate + D-Xylulose 5-phosphate (R01641, EC 2.2.1.1). Catalysed by transketolase: IAR55_005909 (92183167).
Step 7: Sedoheptulose 7-phosphate + D-Glyceraldehyde 3-phosphate <=> D-Erythrose 4-phosphate + D-Fructose 6-phosphate (R08575, EC 2.2.1.2). Catalysed by transaldolase: IAR55_000127 (92177387), IAR55_006007 (92183265).
Step 8: D-Erythrose 4-phosphate + D-Xylulose 5-phosphate <=> D-Fructose 6-phosphate + D-Glyceraldehyde 3-phosphate. D-Fructose 6-phosphate + D-Glyceraldehyde 3-phosphate <=> D-Erythrose 4-phosphate + D-Xylulose 5-phosphate (R01067, EC 2.2.1.1). Catalysed by transketolase: IAR55_005909.
Step 9: D-Fructose 6-phosphate <=> alpha-D-Glucose 6-phosphate. alpha-D-Glucose 6-phosphate <=> D-Fructose 6-phosphate (R13199, EC 5.3.1.9). Catalysed by glucose-6-phosphate isomerase: IAR55_000234 (92177494).
Step 10: alpha-D-Glucose 6-phosphate <=> beta-D-Glucose 6-phosphate (R02739, EC 5.3.1.9). Catalysed by glucose-6-phosphate isomerase: IAR55_000234.

[Formaldehyde assimilation, ribulose monophosphate pathway (module M00345, partly present)]
Step 1: D-Ribulose 5-phosphate + Formaldehyde <=> D-arabino-Hex-3-ulose 6-phosphate. Reaction R05338. No gene is listed for this step.
Step 2: D-arabino-Hex-3-ulose 6-phosphate <=> D-Fructose 6-phosphate. Reaction R05339. No gene is listed for this step.
Step 3: D-Fructose 6-phosphate => D-Fructose 1,6-bisphosphate. ATP + D-Fructose 6-phosphate <=> ADP + D-Fructose 1,6-bisphosphate (R00756, EC 2.7.1.11). Catalysed by 6-phosphofructokinase 1: IAR55_005301 (92182559).
Step 4: D-Fructose 1,6-bisphosphate <=> D-Glyceraldehyde 3-phosphate. D-Fructose 1,6-bisphosphate <=> Glycerone phosphate + D-Glyceraldehyde 3-phosphate (R01068, EC 4.1.2.13). Catalysed by fructose-bisphosphate aldolase, class II: IAR55_000594 (92177854), IAR55_004467 (92181725).

[Further reactions]
- D-Ribose 5-phosphate <=> 5-Phospho-alpha-D-ribose 1-diphosphate. ATP + D-Ribose 5-phosphate <=> AMP + 5-Phospho-alpha-D-ribose 1-diphosphate (R01049, EC 2.7.6.1). Catalysed by ribose-phosphate pyrophosphokinase: IAR55_002536 (92179794), IAR55_003445 (92180703).
- D-Xylulose 5-phosphate => D-Glyceraldehyde 3-phosphate. D-Xylulose 5-phosphate + Orthophosphate <=> Acetyl phosphate + D-Glyceraldehyde 3-phosphate + H2O (R01621, EC 4.1.2.9). Catalysed by xylulose-5-phosphate/fructose-6-phosphate phosphoketolase: IAR55_003491 (92180749), IAR55_007179 (92184437).
- D-Fructose 1,6-bisphosphate => D-Fructose 6-phosphate. D-Fructose 1,6-bisphosphate + H2O <=> D-Fructose 6-phosphate + Orthophosphate (R00762, EC 3.1.3.11). Catalysed by fructose-1,6-bisphosphatase I: IAR55_001469 (92178728).
- alpha-D-Glucose 6-phosphate <=> beta-D-Fructose 6-phosphate (R02740, EC 5.3.1.9). Catalysed by glucose-6-phosphate isomerase: IAR55_000234.
- D-Gluconic acid => 6-Phospho-D-gluconate. ATP + D-Gluconic acid <=> ADP + 6-Phospho-D-gluconate (R01737, EC 2.7.1.12). Catalysed by gluconokinase: IAR55_000684 (92177944).
- D-Glucono-1,5-lactone => D-Gluconic acid. D-Glucono-1,5-lactone + H2O <=> D-Gluconic acid (R01519, EC 3.1.1.17). Catalysed by gluconolactonase: IAR55_005387 (92182645).
- alpha-D-Ribose 1-phosphate <=> D-Ribose 5-phosphate (R01057, EC 5.4.2.2). Catalysed by phosphoglucomutase: IAR55_003110 (92180368).

[Modules complete in this genome]
- Pentose phosphate pathway (Pentose phosphate cycle) (M00004)
- PRPP biosynthesis, ribose-5P => PRPP (M00005)
- Pentose phosphate pathway, oxidative phase, glucose-6P => ribulose-5P (M00006)
- Pentose phosphate pathway, non-oxidative phase, fructose-6P => ribose-5P (M00007)
